AMP biosynthesis via salvage pathway in Aliidiomarina halalkaliphila

Class: Purine metabolism. Proteins placed by automatic annotation (unreviewed entries).

Sub-pathway: AMP from ADP
Step 1 of 1: adenylate kinase (EC 2.7.4.3). Genes: adk (FM042_04575, A0A552X529)
  AMP + ATP = 2 ADP [RHEA:12973]

Sub-pathway: AMP from adenine
Step 1 of 1: adenine phosphoribosyltransferase (EC 2.4.2.7). Genes: apt (FM042_04600, A0A552X577)
  AMP + diphosphate = 5-phospho-alpha-D-ribose 1-diphosphate + adenine [RHEA:16609]
